Terpenoid backbone biosynthesis - Allocoprobacillus halotolerans
KEGG pathway ahq00900
Organism: Allocoprobacillus halotolerans (Prokaryotes > Bacteria > other Bacillota > Allocoprobacillus)
Derived from the reference map by orthology, which does not show that the pathway is active here.
Class: Metabolism > Metabolism of terpenoids and polyketides

C5 isoprenoid biosynthesis, non-mevalonate pathway (module M00096, partly present)
(1) D-Glyceraldehyde 3-phosphate + Pyruvate <=> 1-Deoxy-D-xylulose 5-phosphate. Pyruvate + D-Glyceraldehyde 3-phosphate <=> 1-Deoxy-D-xylulose 5-phosphate + CO2 (R05636, EC 2.2.1.7). Catalysed by 1-deoxy-D-xylulose-5-phosphate synthase: dxs (NMU03_14230).
(2) 1-Deoxy-D-xylulose 5-phosphate => 2-C-Methyl-D-erythritol 4-phosphate. 2-C-Methyl-D-erythritol 4-phosphate + NADP+ <=> 1-Deoxy-D-xylulose 5-phosphate + NADPH + H+ (R05688, EC 1.1.1.267). Catalysed by 1-deoxy-D-xylulose-5-phosphate reductoisomerase: NMU03_14020.
(3) 2-C-Methyl-D-erythritol 4-phosphate => 4-(Cytidine 5'-diphospho)-2-C-methyl-D-erythritol. 2-C-Methyl-D-erythritol 4-phosphate + CTP <=> 4-(Cytidine 5'-diphospho)-2-C-methyl-D-erythritol + Diphosphate (R05633, EC 2.7.7.60). Catalysed by 2-C-methyl-D-erythritol 4-phosphate cytidylyltransferase: ispD (NMU03_05220).
(4) 4-(Cytidine 5'-diphospho)-2-C-methyl-D-erythritol => 2-Phospho-4-(cytidine 5'-diphospho)-2-C-methyl-D-erythritol. 4-(Cytidine 5'-diphospho)-2-C-methyl-D-erythritol + ATP <=> 2-Phospho-4-(cytidine 5'-diphospho)-2-C-methyl-D-erythritol + ADP (R05634, EC 2.7.1.148). Catalysed by 4-diphosphocytidyl-2-C-methyl-D-erythritol kinase: ispE (NMU03_05765).
(5) 2-Phospho-4-(cytidine 5'-diphospho)-2-C-methyl-D-erythritol => 2-C-Methyl-D-erythritol 2,4-cyclodiphosphate. 2-Phospho-4-(cytidine 5'-diphospho)-2-C-methyl-D-erythritol <=> 2-C-Methyl-D-erythritol 2,4-cyclodiphosphate + CMP (R05637, EC 4.6.1.12). Catalysed by 2-C-methyl-D-erythritol 2,4-cyclodiphosphate synthase: ispF (NMU03_08155).
(6) 2-C-Methyl-D-erythritol 2,4-cyclodiphosphate => 1-Hydroxy-2-methyl-2-butenyl 4-diphosphate. 2-C-Methyl-D-erythritol 2,4-cyclodiphosphate + 2 Reduced ferredoxin <=> 1-Hydroxy-2-methyl-2-butenyl 4-diphosphate + H2O + 2 Oxidized ferredoxin (R08689, EC 1.17.7.1). Catalysed by (E)-4-hydroxy-3-methylbut-2-enyl-diphosphate synthase: ispG (NMU03_01575). Alternatively: 1-Hydroxy-2-methyl-2-butenyl 4-diphosphate + H2O + Oxidized flavodoxin <=> 2-C-Methyl-D-erythritol 2,4-cyclodiphosphate + Reduced flavodoxin (R10859, EC 1.17.7.3). Catalysed by (E)-4-hydroxy-3-methylbut-2-enyl-diphosphate synthase: ispG.
(7) 1-Hydroxy-2-methyl-2-butenyl 4-diphosphate => Isopentenyl diphosphate. Reaction R05884. No gene is listed for this step.
(8) Isopentenyl diphosphate <=> Dimethylallyl diphosphate. Reaction R01123. No gene is listed for this step.

C10-C20 isoprenoid biosynthesis, bacteria (module M00364, partly present)
(1) Dimethylallyl diphosphate + Isopentenyl diphosphate => Geranyl diphosphate. Dimethylallyl diphosphate + Isopentenyl diphosphate <=> Diphosphate + Geranyl diphosphate (R01658, EC 2.5.1.1). Catalysed by geranylgeranyl diphosphate synthase, type II: NMU03_14225.
(2) Geranyl diphosphate + Isopentenyl diphosphate => trans,trans-Farnesyl diphosphate. Geranyl diphosphate + Isopentenyl diphosphate <=> Diphosphate + trans,trans-Farnesyl diphosphate (R02003, EC 2.5.1.10). Catalysed by geranylgeranyl diphosphate synthase, type II: NMU03_14225.
(3) trans,trans-Farnesyl diphosphate + Isopentenyl diphosphate => Geranylgeranyl diphosphate. trans,trans-Farnesyl diphosphate + Isopentenyl diphosphate <=> Diphosphate + Geranylgeranyl diphosphate (R02061, EC 2.5.1.29). Catalysed by geranylgeranyl diphosphate synthase, type II: NMU03_14225.
